CTP biosynthesis via de novo pathway in Thermosinus thermophiluss DSM 23256

Class: Pyrimidine metabolism. Proteins placed by automatic annotation (unreviewed entries).

Sub-pathway: UDP from UMP (UMPK route)
Step 1 of 1: UMP kinase (EC 2.7.4.22). Genes: pyrH (SAMN05660235_01441, A0A1G7KQZ5)
  UMP + ATP = UDP + ADP [RHEA:24400]

Sub-pathway: CTP from UDP
Step 2 of 2: CTP synthase (glutamine hydrolyzing) (EC 6.3.4.2). Genes: pyrG (SAMN05660235_00653, A0A1G7IUK5)
  UTP + L-glutamine + ATP + H2O = CTP + L-glutamate + ADP + phosphate + 2 H(+) [RHEA:26426]
  UTP + NH4(+) + ATP = CTP + ADP + phosphate + 2 H(+) [RHEA:16597]
  L-glutamine + H2O = L-glutamate + NH4(+) [RHEA:15889]
